# C5-Branched dibasic acid metabolism - Verminephrobacter eiseniae
KEGG pathway vei00660
Organism: Verminephrobacter eiseniae (Prokaryotes > Bacteria > Betaproteobacteria > Verminephrobacter)
Genes are placed on KEGG's reference pathway by orthology. The organism may not use every step.
Class: Metabolism > Carbohydrate metabolism

## Isoleucine biosynthesis, pyruvate => 2-oxobutanoate (module M00535, partly present)
1) Pyruvate => (R)-2-Methylmalate. Reaction R07399. No gene is listed for this step.
2) (R)-2-Methylmalate <=> 2-Methylmaleate. (R)-2-Methylmalate <=> 2-Methylmaleate + H2O (R03896, EC 4.2.1.35). Catalysed by 3-isopropylmalate/(R)-2-methylmalate dehydratase large subunit: Veis_1049, Veis_1910, Veis_4653; 3-isopropylmalate/(R)-2-methylmalate dehydratase small subunit: Veis_1048, Veis_1911, Veis_4656.
3) 2-Methylmaleate <=> D-erythro-3-Methylmalate. 2-Methylmaleate + H2O <=> D-erythro-3-Methylmalate (R03898, EC 4.2.1.35). Catalysed by 3-isopropylmalate/(R)-2-methylmalate dehydratase large subunit: Veis_1049, Veis_1910, Veis_4653; 3-isopropylmalate/(R)-2-methylmalate dehydratase small subunit: Veis_1048, Veis_1911, Veis_4656.
4) D-erythro-3-Methylmalate <=> 2-Oxobutanoate. 2-Oxobutanoate + CO2 + NADH + H+ <=> D-erythro-3-Methylmalate + NAD+ (R00994, EC 1.1.1.85). Catalysed by 3-isopropylmalate dehydrogenase: Veis_1047, Veis_1349.

## Further reactions
* Pyruvate => Parapyruvate. Parapyruvate <=> 2 Pyruvate (R00008, EC 4.1.3.17). Catalysed by 4-hydroxy-4-methyl-2-oxoglutarate aldolase: Veis_3988.
* Pyruvate => (S)-2-Acetolactate. (S)-2-Acetolactate + CO2 <=> 2 Pyruvate (R00226, EC 2.2.1.6). Catalysed by acetolactate synthase I/II/III large subunit: Veis_0339, Veis_0789, Veis_0790, Veis_1745, Veis_1933, Veis_4509, Veis_4212; acetolactate synthase I/III small subunit: Veis_1746.
* Itaconate <=> Itaconyl-CoA. ATP + Itaconate + CoA <=> ADP + Orthophosphate + Itaconyl-CoA (R02404, EC 6.2.1.5). Catalysed by succinyl-CoA synthetase alpha subunit: Veis_2729; succinyl-CoA synthetase beta subunit: Veis_2730.
* Itaconyl-CoA <=> Itaconate. Succinyl-CoA + Itaconate <=> Succinate + Itaconyl-CoA (R02407, EC 2.8.3.-). Catalysed by itaconate CoA-transferase: Veis_4805.
* (S)-2-Methylmalate <=> (3S)-Citramalyl-CoA. Succinyl-CoA + (S)-2-Methylmalate <=> Succinate + (3S)-Citramalyl-CoA (R03154, EC 2.8.3.22). Catalysed by itaconate CoA-transferase: Veis_4805.

## Other genes on the map
* Veis_2390: putative methyltransferase
